Nutrient uptake > nitrogen assimilation > nitrate assimilation
Coffea canephora, MapMan bin assignment (PLAZA 5.0)

Identifier: 25.1.3
Parent bin: Nutrient uptake > nitrogen assimilation
Child terms with annotated genes: Nutrient uptake > nitrogen assimilation > nitrate assimilation > nitrate reductase (2); Nutrient uptake > nitrogen assimilation > nitrate assimilation > nitrite reductase (1)

Nutrient uptake > nitrogen assimilation > nitrate assimilation > nitrate reductase (2):
Cc00_g12040, Cc10_g14390

Nutrient uptake > nitrogen assimilation > nitrate assimilation > nitrite reductase (1):
- Cc02_g28520
